Citric Acid Cycle in Lactobacillus thailandensis DSM 22698 JCM 13996
Subsystem of EMBL GEMs Lactobacillus thailandensis DSM 22698 JCM 13996, a genome-scale metabolic model of Lactobacillus thailandensis DSM 22698 JCM 13996. It holds 5 reactions and 1 gene.
The model file names no subsystems; reactions are grouped by the subsystem or pathway that their identifiers have in BiGG, VMH, KEGG or MetaCyc, so a group may be only a fragment of its pathway.

reaction | equation | compartment | EC | gene rule | PMID
ATP-Citrate lyase | ATP + Citrate + CoA → Acetyl-CoA + ADP + Oxaloacetate + Phosphate | cytosol | 4.1.3.6 | - | -
Malate dehydrogenase | L-Malate + NAD+ ⇌ H+ + NADH + Oxaloacetate | cytosol | 1.1.1.37 | WP_054749644.1 | -
Ferredoxin oxidoreductase | 2-Oxoglutarate + CoA + Ferredoxin (oxidized form 4:2) → CO2 + H+ + Succinyl-CoA + Ferredoxin (reduced form 4:2) | cytosol | - | - | -
Succinyl-CoA synthetase (ADP-forming) | ATP + CoA + Succinate ⇌ ADP + Phosphate + Succinyl-CoA | cytosol | 6.2.1.5 | - | -
2 oxoglutarate decarboxylase | 2-Oxoglutarate + H+ → CO2 + Succinic semialdehyde | cytosol | 4.1.1.71 | - | -